AGORA2 Murdochiella vaginalis DSM 102237: Nucleotide interconversion
Organism: Murdochiella vaginalis DSM 102237
36 reactions and 21 genes.
Reactions are grouped by the subsystem they have in other AGORA2 strains.

1. Adenylate Kinase (ADK1), EC 2.7.4.3
   AMP + ATP <=> 2 ADP  (cytoplasm)
   Genes: BN8034_RS03880

2. adenylate kinase (Inorganic triphosphate) (ADK2), EC 2.7.4.3
   AMP + triphosphate(5-) <=> ADP + Diphosphate  (cytoplasm)
   Genes: BN8034_RS03880

3. ADPribose Diphosphatase (ADPRDP), EC 3.6.1.13
   ADPribose + H2O => AMP + 2 H+ + alpha-D-Ribose 5-phosphate  (cytoplasm)
   Genes: BN8034_RS04990

4. 3, 5-Bisphosphate Nucleotidase (BPNT), EC 3.1.3.7, 3.1.3.97
   H2O + adenosine 3,5-bismonophosphate(4-) => AMP + phosphate  (cytoplasm)

5. CTP Synthase (NH3) (CTPS1), EC 6.3.4.2
   ATP + Ammonium + UTP => ADP + CTP + 2 H+ + phosphate  (cytoplasm)
   Genes: BN8034_RS05725

6. ribonucleoside-triphosphate reductase (CTP) (RNTR3), EC 1.17.4.2
   CTP + Reduced thioredoxin => dCTP + H2O + Oxidized thioredoxin  (cytoplasm)
   Genes: BN8034_RS06605

7. Cytidylate Kinase (CMP) (CYTK1), EC 2.7.4.14, 2.7.4.25
   ATP + CMP <=> ADP + CDP  (cytoplasm)
   Genes: BN8034_RS05020

8. Ribonucleoside-Diphosphate Reductase (CDP) (RNDR3), EC 1.17.4.1
   CDP + Reduced thioredoxin => dCDP + H2O + Oxidized thioredoxin  (cytoplasm)
   Genes: BN8034_RS01175 or BN8034_RS01180

9. Cytidylate Kinase (dCMP) (CYTK2), EC 2.7.4.13, 2.7.4.14, 2.7.4.25
   ATP + dCMP <=> ADP + dCDP  (cytoplasm)
   Genes: BN8034_RS05020

10. Deoxyguanylate Kinase (dGMP:ATP) (DGK1), EC 2.7.4.12, 2.7.4.13, 2.7.4.8
   ATP + dGMP <=> ADP + dGDP  (cytoplasm)
   Genes: BN8034_RS05560

11. Deoxyuridine Kinase (ATP:Deoxyuridine) (DURIK1), EC 2.7.1.145, 2.7.1.21
   ATP + Deoxyuridine => ADP + dUMP + H+  (cytoplasm)
   Genes: BN8034_RS07270

12. ATP:dUMP Phosphotransferase (URIDK3), EC 3.2.1.18
   ATP + dUMP <=> ADP + dUDP  (cytoplasm)
   Genes: BN8034_RS00375

13. Deoxyuridine Phosphorylase (DURIPP), EC 2.4.2.1, 2.4.2.2, 2.4.2.3, 2.4.2.4
   Deoxyuridine + phosphate <=> 2-Deoxy-D-ribose 1-phosphate + uracil  (cytoplasm)
   Genes: BN8034_RS06680 or BN8034_RS07310 or BN8034_RS04360

14. nucleoside-triphosphatase (GTP) (NTP3), EC 3.6.1.15, 3.6.1.5, 3.6.5.1
   GTP + H2O => GDP + H+ + phosphate  (cytoplasm)
   Genes: BN8034_RS05510

15. Nucleoside Triphosphate Pyrophosphorylase (dITP) (NTPP10), EC 3.6.1.-, 3.6.1.66
   dITP(4-) + H2O => 2-deoxyinosine 5-phosphate(2-) + H+ + Diphosphate  (cytoplasm)
   Genes: BN8034_RS03330

16. Nucleoside Triphosphate Pyrophosphorylase (XTP) (NTPP11), EC 3.6.1.19
   H2O + XTP => H+ + Diphosphate + Xanthosine 5-phosphate  (cytoplasm)
   Genes: BN8034_RS03330

17. GMP Synthase (GMPS2), EC 6.3.5.2
   ATP + L-glutamine + H2O + Xanthosine 5-phosphate => AMP + L-glutamate + GMP + 2 H+ + Diphosphate  (cytoplasm)
   Genes: BN8034_RS07225 or BN8034_RS07225

18. Guanylate Kinase (GMP:ATP) (GK1), EC 2.7.4.8
   ATP + GMP <=> ADP + GDP  (cytoplasm)
   Genes: BN8034_RS05560

19. guanylate kinase (GMPdATP) (GK2), EC 2.7.4.8
   dATP + GMP <=> dADP + GDP  (cytoplasm)
   Genes: BN8034_RS05560

20. ATP:AMP Phosphotransferase Ec:2.7.4.11 (r0345)
   ATP + dAMP(2-) <=> ADP + dADP  (cytoplasm)
   Genes: BN8034_RS03880

21. Nucleoside Triphosphate Pyrophosphorylase (ITP) (NTPP9), EC 3.6.1.-, 3.6.1.8, 3.6.1.9
   H2O + ITP(3-) => H+ + IMP + Diphosphate  (cytoplasm)
   Genes: BN8034_RS03330

22. Adenylosuccinate Synthase (ADSS), EC 6.3.4.4
   L-aspartate + GTP + IMP => N6-(1,2-Dicarboxyethyl)-AMP + GDP + 2 H+ + phosphate  (cytoplasm)
   Genes: BN8034_RS02880

23. IMP Dehydrogenase (IMPD), EC 1.1.1.205
   H2O + IMP + NAD+ => H+ + NADH + Xanthosine 5-phosphate  (cytoplasm)
   Genes: BN8034_RS05950

24. guanosine-3,5-bis(diphosphate) 3-diphosphatase (PPGPPDP), EC 3.1.7.2
   H2O + Guanosine 3,5-bis(diphosphate) => GDP + Diphosphate  (cytoplasm)
   Genes: BN8034_RS04890

25. Purine-Nucleoside Phosphorylase (Adenosine) (PUNP1), EC 2.4.2.1
   Adenosine + phosphate <=> Adenine + alpha-D-Ribose 1-phosphate  (cytoplasm)
   Genes: BN8034_RS06680 or BN8034_RS07310

26. Purine-Nucleoside Phosphorylase (Xanthosine) (PUNP7), EC 2.4.2.-, 2.4.2.1
   phosphate + xanthosine <=> alpha-D-Ribose 1-phosphate + Xanthine  (cytoplasm)
   Genes: BN8034_RS07310 or BN8034_RS06680

27. Ribonucleoside-Diphosphate Reductase (ADP) (RNDR1), EC 1.17.4.1
   ADP + Reduced thioredoxin => dADP + H2O + Oxidized thioredoxin  (cytoplasm)
   Genes: BN8034_RS01175 or BN8034_RS01180

28. Ribonucleoside-Diphosphate Reductase (GDP) (RNDR2), EC 1.17.4.1
   GDP + Reduced thioredoxin => dGDP + H2O + Oxidized thioredoxin  (cytoplasm)
   Genes: BN8034_RS01175 or BN8034_RS01180 or BN8034_RS01070

29. Ribonucleoside-Diphosphate Reductase (UDP) (RNDR4), EC 1.17.4.1
   Reduced thioredoxin + UDP => dUDP + H2O + Oxidized thioredoxin  (cytoplasm)
   Genes: BN8034_RS01175 or BN8034_RS01180

30. ribonucleoside-triphosphate reductase (ATP) (RNTR1), EC 1.17.4.2
   ATP + Reduced thioredoxin => dATP + H2O + Oxidized thioredoxin  (cytoplasm)
   Genes: BN8034_RS06605

31. ribonucleoside-triphosphate reductase (GTP) (RNTR2), EC 1.17.4.2
   GTP + Reduced thioredoxin => dGTP + H2O + Oxidized thioredoxin  (cytoplasm)
   Genes: BN8034_RS06605

32. ribonucleoside-triphosphate reductase (UTP) (RNTR4), EC 1.17.4.2
   Reduced thioredoxin + UTP => dUTP + H2O + Oxidized thioredoxin  (cytoplasm)
   Genes: BN8034_RS06605

33. Thymidine Kinase (ATP:Thymidine) (TMDK1), EC 2.7.1.145, 2.7.1.21
   ATP + Thymidine => ADP + dTMP + H+  (cytoplasm)
   Genes: BN8034_RS07270

34. DTMP Kinase (DTMPK), EC 2.7.4.12, 2.7.4.13, 2.7.4.9
   ATP + dTMP => ADP + dTDP  (cytoplasm)
   Genes: BN8034_RS00375

35. Nucleoside-Diphosphate Kinase (ATP:dTDP) (NDPK4), EC 2.7.4.6
   ATP + dTDP <=> ADP + dTTP  (cytoplasm)

36. UMP Kinase (UMPK), EC 2.7.4.14, 2.7.4.22, 2.7.4.4
   ATP + UMP <=> ADP + UDP  (cytoplasm)
   Genes: BN8034_RS05355